A KEGG organism pathway
Organism: Haloprofundus sp. MHR1 (Prokaryotes > Archaea > Methanobacteriota > Haloprofundus)
Projected from a reference pathway through KEGG orthologs, so not all of it need apply to this organism.

Reactions
3-[(3aS,4S,5R,7aS)-5-Hydroxy-7a-methyl-1-oxooctahydro-1H-inden-4-yl]-3-oxopropanoyl-CoA => Acetyl-CoA + (3aS,4S,5R,7aS)-5-Hydroxy-7a-methyl-1-oxooctahydro-1H-indene-4-carboxyl-CoA. 3-[(3aS,4S,5R,7aS)-5-Hydroxy-7a-methyl-1-oxooctahydro-1H-inden-4-yl]-3-oxopropanoyl-CoA + CoA <=> (3aS,4S,5R,7aS)-5-Hydroxy-7a-methyl-1-oxooctahydro-1H-indene-4-carboxyl-CoA + Acetyl-CoA (R13479, EC 2.3.1.16). Catalysed by acetyl-CoA acyltransferase: FCF25_00830.
9-Carboxy-6-methyl-3,7-dioxononanoyl-CoA => Acetyl-CoA + 7-Carboxy-4-methyl-5-oxoheptanoyl-CoA. 9-Carboxy-6-methyl-3,7-dioxononanoyl-CoA + CoA <=> 7-Carboxy-4-methyl-5-oxoheptanoyl-CoA + Acetyl-CoA (R13483, EC 2.3.1.16). Catalysed by acetyl-CoA acyltransferase: FCF25_00830.
3,24-Dioxocholest-4-en-26-oyl-CoA => Propanoyl-CoA + 3-Oxochol-4-en-24-oyl-CoA. 3,24-Dioxocholest-4-en-26-oyl-CoA + CoA <=> 3-Oxochol-4-en-24-oyl-CoA + Propanoyl-CoA (R13467, EC 2.3.1.16). Catalysed by acetyl-CoA acyltransferase: FCF25_00830.
3,22-Dioxochol-4-en-24-oyl-CoA => Acetyl-CoA + 3-Oxopregnene-20-carboxyl-CoA. 3,22-Dioxochol-4-en-24-oyl-CoA + CoA <=> 3-Oxopregnene-20-carboxyl-CoA + Acetyl-CoA (R13471, EC 2.3.1.16). Catalysed by acetyl-CoA acyltransferase: FCF25_00830.

The pathway described above: Steroid degradation - Haloprofundus sp. MHR1
KEGG pathway halm00984
Class: Metabolism > Xenobiotics biodegradation and metabolism
